# Streptococcus sanguinis BCC46R

Carbohydrate-active enzymes of this genome, by CAZy family (locus or protein name [GenBank protein]).
Taxonomy ID: 1305
Lineage: cellular organisms; Bacteria; Bacillati; Bacillota; Bacilli; Lactobacillales; Streptococcaceae; Streptococcus
Glycoside Hydrolases (GH) in 28 proteins; GlycosylTransferases (GT) in 30 proteins; Carbohydrate Esterases (CE) in 3 proteins; Carbohydrate-Binding Modules (CBM) in 12 proteins

GH1
  J1C94_07970 (LacG) [XTA63189.1]
  J1C94_02105 [XTA64175.1]
  J1C94_02045 [XTA64164.1]
GH3
  J1C94_05155 [XTA64766.1]
GH8
  J1C94_01100 [XTA63983.1]
GH13
  J1C94_04885 (GtfA) [XTA64714.1]
  J1C94_08220 (TreC) [XTA63237.1]
  J1C94_04960 [XTA64728.1]
GH23
  J1C94_05520 [XTA64836.1]
GH25
  J1C94_07150 [XTA63035.1]
  J1C94_04230 [XTA64587.1]
GH32
  J1C94_02340 [XTA64222.1]
GH35
  J1C94_00370 [XTA63857.1]
  J1C94_01560 [XTA64068.1]
GH36
  J1C94_02190 [XTA64192.1]
  J1C94_04865 [XTA64710.1]
GH70
  J1C94_03095 [XTA64369.1]
GH73
  J1C94_05295 [XTA64793.1]
  J1C94_10915 [XTA63731.1]
GH77
  J1C94_10760 (MalQ) [XTA63701.1]
GHnc
  J1C94_01015 [XTA63969.1]
GT1
  J1C94_06325 [XTA62877.1]
GT2
  J1C94_10550 [XTA63660.1]
  J1C94_04210 [XTA64583.1]
  J1C94_01580 [XTA64072.1]
  J1C94_01095 [XTA63982.1]
  J1C94_10545 (fragment) [XTA63659.1]
  J1C94_07120 [XTA63029.1]
  J1C94_06335 [XTA62879.1]
  J1C94_02220 [XTA64198.1]
  J1C94_07090 [XTA63023.1]
GT4
  J1C94_04125 (GtfA) [XTA64567.1]
  J1C94_07125 [XTA63030.1]
  J1C94_07105 [XTA63026.1]
  J1C94_07395 [XTA63084.1]
  J1C94_07390 [XTA63083.1]
GT5
  J1C94_03820 (GlgA) [XTA64509.1]
GT8
  J1C94_03520 (fragment) [XTA64453.1]
  J1C94_04130 (GtfB) [XTA64568.1]
GT8+GT8+GT101
  J1C94_04090 [XTA64560.1]
GT28
  J1C94_03270 [XTA64404.1]
GT35
  J1C94_03825 [XTA64510.1]
  J1C94_10755 (GlgP) [XTA63700.1]
GT51
  J1C94_08815 (Pbp1A) [XTA63339.1]
  J1C94_10505 (Pbp2A) [XTA63651.1]
  J1C94_01070 (Pbp1B) [XTA63977.1]
GT113
  J1C94_04095 [XTA64561.1]
GT119
  J1C94_04305 [XTA64602.1]
  J1C94_07140 [XTA63033.1]
GT131
  J1C94_10535 [XTA63657.1]
CE4
  J1C94_04705 [XTA64679.1]
CE7
  J1C94_00470 [XTA63877.1]
CE9
  J1C94_08955 (NagA) [XTA63366.1]
CBM34+GH13
  J1C94_06885 [XTA62984.1]
CBM41+CBM41+CBM48+GH13
  J1C94_02330 [XTA64220.1]
CBM41+CBM48+GH13
  J1C94_06970 (PulA) [XTA63000.1]
CBM48+GH13
  J1C94_03805 (GlgB) [XTA64506.1]
CBM50
  J1C94_01695 [XTA64095.1]
  J1C94_00585 [XTA63900.1]
CBM50+GHnc
  J1C94_11210 (fragment) [XTA63788.1]
CBM66+GH32+CBM66
  J1C94_09580 [XTA63483.1]
CBM68+CBM48+GH13
  J1C94_10770 (PulA) [XTA63703.1]